L-threonine biosynthesis in Caldilinea aerophila DSM 14535 = NBRC 104270

Class: Amino-acid biosynthesis. Proteins placed by automatic annotation (unreviewed entries).

Sub-pathway: L-threonine from L-aspartate
Step 1 of 5: aspartate kinase (EC 2.7.2.4). Genes: CLDAP_10210 (I0I1C3)
  L-aspartate + ATP = 4-phospho-L-aspartate + ADP [RHEA:23776]
Step 3 of 5: homoserine dehydrogenase (EC 1.1.1.3). Genes: hom (CLDAP_09450, I0I147)
  L-homoserine + NAD(+) = L-aspartate 4-semialdehyde + NADH + H(+) [RHEA:15757]
  L-homoserine + NADP(+) = L-aspartate 4-semialdehyde + NADPH + H(+) [RHEA:15761]
Step 3 of 5: homoserine dehydrogenase (EC 1.1.1.3). Genes: hom (CLDAP_08420, I0I0U4)
  L-homoserine + NADP(+) = L-aspartate 4-semialdehyde + NADPH + H(+) [RHEA:15761]
